# Chloroalkane and chloroalkene degradation - Sphaerospermopsis kisseleviana
KEGG pathway skv00625
Organism: Sphaerospermopsis kisseleviana (Prokaryotes > Bacteria > Cyanobacteriota > Sphaerospermopsis)
Genes are placed on KEGG's reference pathway by orthology. The organism may not use every step.
Only part of this genome's gene assignments is listed here.
Class: Metabolism > Xenobiotics biodegradation and metabolism

Reactions
  Chloroacetaldehyde => Chloroacetic acid. Chloroacetaldehyde + NAD+ + H2O <=> Chloroacetic acid + NADH + H+ (R05286, EC 1.2.1.3). Catalysed by aldehyde dehydrogenase (NAD+): NIES73_13440, NIES73_28930.
  trans-3-Chloro-2-propene-1-ol => trans-3-Chloroallyl aldehyde. trans-3-Chloro-2-propene-1-ol + NAD+ <=> trans-3-Chloroallyl aldehyde + NADH + H+ (R05233, EC 1.1.1.1). Catalysed by S-(hydroxymethyl)glutathione dehydrogenase / alcohol dehydrogenase: NIES73_07360.
  trans-3-Chloroallyl aldehyde => trans-3-Chloroacrylic acid. trans-3-Chloroallyl aldehyde + H2O <=> trans-3-Chloroacrylic acid + 2 H+ (R05237, EC 1.2.1.3). Catalysed by aldehyde dehydrogenase (NAD+): NIES73_13440, NIES73_28930.
  cis-3-Chloro-2-propene-1-ol => cis-3-Chloroallyl aldehyde. cis-3-Chloro-2-propene-1-ol + NAD+ <=> cis-3-Chloroallyl aldehyde + NADH + H+ (R05234, EC 1.1.1.1). Catalysed by S-(hydroxymethyl)glutathione dehydrogenase / alcohol dehydrogenase: NIES73_07360.
  cis-3-Chloroallyl aldehyde => cis-3-Chloroacrylic acid. cis-3-Chloroallyl aldehyde + H2O <=> cis-3-Chloroacrylic acid + 2 H+ (R05238, EC 1.2.1.3). Catalysed by aldehyde dehydrogenase (NAD+): NIES73_13440, NIES73_28930.
  Acetylene => Ethylene. Acetylene + Reduced ferredoxin + 2 H+ + ATP + H2O <=> Ethylene + Oxidized ferredoxin + ADP + Orthophosphate (R05496, EC 1.18.6.1). Catalysed by nitrogenase molybdenum-iron protein alpha chain: NIES73_22010; nitrogenase iron protein NifH: nifH (NIES73_22090); nitrogenase molybdenum-iron protein beta chain: NIES73_21800.
